One subsystem of EMBL GEMs Treponema brennaborense DSM 12168, a genome-scale metabolic model of Treponema brennaborense DSM 12168: 113 reactions and 33 genes.
The model file names no subsystems; reactions are grouped by the subsystem or pathway that their identifiers have in BiGG, VMH, KEGG or MetaCyc, so a group may be only a fragment of its pathway.

1. 3-oxoacyl-[acyl-carrier-protein] reductase (n-C4:0), EC 1.1.1.100
   Acetoacetyl-ACP + H+ + NADPH ⇌ (3R)-3-Hydroxyacyl-[acyl-carrier protein] + NADP+  (cytosol)
   Genes: WP_013757857.1 or WP_013757993.1

2. 3-hydroxyacyl-[acyl-carrier-protein] dehydratase (n-C4:0), EC 4.2.1.58
   (3R)-3-Hydroxyacyl-[acyl-carrier protein] → But-2-enoyl-[acyl-carrier protein] + H2O  (cytosol)
   Genes: WP_013757859.1

3. Enoyl-[acyl-carrier-protein] reductase (NADH) (n-C4:0), EC 2.3.1.-
   But-2-enoyl-[acyl-carrier protein] + H+ + NADH → Butyryl-ACP (n-C4:0ACP) + NAD+  (cytosol)

4. 3-oxoacyl-[acyl-carrier-protein] synthase (n-C6:0), EC 2.3.1.86
   Butyryl-ACP (n-C4:0ACP) + H+ + Malonyl-[acyl-carrier protein] → 3-Oxohexanoyl-[acyl-carrier protein] + Acyl carrier protein + CO2  (cytosol)
   Genes: WP_013757855.1 or WP_013757858.1 or WP_013759270.1 or WP_052296146.1

5. 3-oxoacyl-[acyl-carrier-protein] reductase (n-C6:0), EC 2.3.1.86
   3-Oxohexanoyl-[acyl-carrier protein] + H+ + NADPH ⇌ (R)-3-Hydroxyhexanoyl-[acyl-carrier protein] + NADP+  (cytosol)
   Genes: WP_013757857.1 or WP_013757993.1

6. 3-hydroxyacyl-[acyl-carrier-protein] dehydratase (n-C6:0), EC 4.2.1.59
   (R)-3-Hydroxyhexanoyl-[acyl-carrier protein] → H2O + Trans-Hex-2-enoyl-[acyl-carrier protein]  (cytosol)
   Genes: WP_013757859.1

7. Enoyl-[acyl-carrier-protein] reductase (NADPH) (n-C6:0), EC 2.3.1.86
   H+ + NADPH + Trans-Hex-2-enoyl-[acyl-carrier protein] → Hexanoyl-ACP (n-C6:0ACP) + NADP+  (cytosol)

8. 3-oxoacyl-[acyl-carrier-protein] synthase (n-C8:0), EC 2.3.1.86
   H+ + Hexanoyl-ACP (n-C6:0ACP) + Malonyl-[acyl-carrier protein] → 3-Oxooctanoyl-[acyl-carrier protein] + Acyl carrier protein + CO2  (cytosol)
   Genes: WP_013757855.1 or WP_013757858.1 or WP_013759270.1 or WP_052296146.1

9. 3-oxoacyl-[acyl-carrier-protein] reductase (n-C8:0), EC 2.3.1.86
   3-Oxooctanoyl-[acyl-carrier protein] + H+ + NADPH ⇌ (R)-3-Hydroxyoctanoyl-[acyl-carrier protein] + NADP+  (cytosol)
   Genes: WP_013757857.1 or WP_013757993.1

10. 3-hydroxyacyl-[acyl-carrier-protein] dehydratase (n-C8:0), EC 4.2.1.59
   (R)-3-Hydroxyoctanoyl-[acyl-carrier protein] → H2O + Trans-Oct-2-enoyl-[acyl-carrier protein]  (cytosol)
   Genes: WP_013757859.1

11. Enoyl-[acyl-carrier-protein] reductase (NADH) (n-C8:0), EC 2.3.1.-
   H+ + NADH + Trans-Oct-2-enoyl-[acyl-carrier protein] → NAD+ + Octanoyl-ACP (n-C8:0ACP)  (cytosol)

12. 3-oxoacyl-[acyl-carrier-protein] synthase (n-C10:0), EC 2.3.1.86
   H+ + Malonyl-[acyl-carrier protein] + Octanoyl-ACP (n-C8:0ACP) → 3-Oxodecanoyl-[acyl-carrier protein] + Acyl carrier protein + CO2  (cytosol)
   Genes: WP_013757855.1 or WP_013757858.1 or WP_013759270.1 or WP_052296146.1

13. 3-oxoacyl-[acyl-carrier-protein] reductase (n-C10:0), EC 2.3.1.86
   3-Oxodecanoyl-[acyl-carrier protein] + H+ + NADPH ⇌ (R)-3-Hydroxydecanoyl-[acyl-carrier protein] + NADP+  (cytosol)
   Genes: WP_013757857.1 or WP_013757993.1

14. 3-hydroxyacyl-[acyl-carrier-protein] dehydratase (n-C10:0), EC 4.2.1.59
   (R)-3-Hydroxydecanoyl-[acyl-carrier protein] → H2O + Trans-Dec-2-enoyl-[acyl-carrier protein]  (cytosol)
   Genes: WP_013757859.1

15. Trans-2-decenoyl-ACP isomerase
   Trans-Dec-2-enoyl-[acyl-carrier protein] ⇌ Cis-dec-3-enoyl-[acyl-carrier protein] (n-C10:1)  (cytosol)

16. 3-oxoacyl-[acyl-carrier-protein] synthase (n-C12:1), EC 2.3.1.41
   Cis-dec-3-enoyl-[acyl-carrier protein] (n-C10:1) + H+ + Malonyl-[acyl-carrier protein] → 3-oxo-cis-dodec-5-enoyl-[acyl-carrier protein] + Acyl carrier protein + CO2  (cytosol)
   Genes: WP_013757855.1 or WP_013757858.1 or WP_013759270.1 or WP_052296146.1

17. 3-oxoacyl-[acyl-carrier-protein] reductase (n-C12:1), EC 1.1.1.100
   3-oxo-cis-dodec-5-enoyl-[acyl-carrier protein] + H+ + NADPH → (R)-3-hydroxy-cis-dodec-5-enoyl-[acyl-carrier protein] + NADP+  (cytosol)
   Genes: WP_013757857.1 or WP_013757993.1

18. 3-hydroxyacyl-[acyl-carrier-protein] dehydratase (n-C12:1), EC 4.2.1.61
   (R)-3-hydroxy-cis-dodec-5-enoyl-[acyl-carrier protein] → H2O + Trans-3-cis-5-dodecenoyl-[acyl-carrier protein]  (cytosol)
   Genes: WP_013757859.1

19. Enoyl-[acyl-carrier-protein] reductase (NADH) (n-C12:1), EC 1.3.1.9
   H+ + NADH + Trans-3-cis-5-dodecenoyl-[acyl-carrier protein] → Cis-dodec-5-enoyl-[acyl-carrier protein] (n-C12:1) + NAD+  (cytosol)

20. 3-oxoacyl-[acyl-carrier-protein] synthase (n-C14:1), EC 2.3.1.41
   Cis-dodec-5-enoyl-[acyl-carrier protein] (n-C12:1) + H+ + Malonyl-[acyl-carrier protein] → 3-oxo-cis-myristol-7-eoyl-[acyl-carrier protein] + Acyl carrier protein + CO2  (cytosol)
   Genes: WP_013757855.1 or WP_013757858.1 or WP_013759270.1 or WP_052296146.1

21. 3-oxoacyl-[acyl-carrier-protein] reductase (n-C14:1), EC 1.1.1.100
   3-oxo-cis-myristol-7-eoyl-[acyl-carrier protein] + H+ + NADPH → (R)-3-hydroxy-cis-myristol-7-eoyl-[acyl-carrier protein] + NADP+  (cytosol)
   Genes: WP_013757857.1 or WP_013757993.1

22. 3-hydroxyacyl-[acyl-carrier-protein] dehydratase (n-C14:1), EC 4.2.1.61
   (R)-3-hydroxy-cis-myristol-7-eoyl-[acyl-carrier protein] → H2O + Trans-3-cis-7-myristoleoyl-[acyl-carrier protein]  (cytosol)
   Genes: WP_013757859.1

23. Enoyl-[acyl-carrier-protein] reductase (NADH) (n-C14:1), EC 1.3.1.9
   H+ + NADH + Trans-3-cis-7-myristoleoyl-[acyl-carrier protein] → NAD+ + Cis-tetradec-7-enoyl-[acyl-carrier protein] (n-C14:1)  (cytosol)

24. 3-oxoacyl-[acyl-carrier-protein] synthase (n-C16:1), EC 2.3.1.41
   H+ + Malonyl-[acyl-carrier protein] + Cis-tetradec-7-enoyl-[acyl-carrier protein] (n-C14:1) → 3-oxo-cis-palm-9-eoyl-[acyl-carrier protein] + Acyl carrier protein + CO2  (cytosol)
   Genes: WP_013757855.1 or WP_013757858.1 or WP_013759270.1 or WP_052296146.1

25. 3-oxoacyl-[acyl-carrier-protein] reductase (n-C16:1), EC 1.1.1.100
   3-oxo-cis-palm-9-eoyl-[acyl-carrier protein] + H+ + NADPH → (R)-3-hydroxy-cis-palm-9-eoyl-[acyl-carrier protein] + NADP+  (cytosol)
   Genes: WP_013757857.1 or WP_013757993.1

26. 3-hydroxyacyl-[acyl-carrier-protein] dehydratase (n-C16:1), EC 4.2.1.61
   (R)-3-hydroxy-cis-palm-9-eoyl-[acyl-carrier protein] → H2O + Trans-3-cis-9-palmitoleoyl-[acyl-carrier protein]  (cytosol)
   Genes: WP_013757859.1

27. Enoyl-[acyl-carrier-protein] reductase (NADH) (n-C16:1), EC 1.3.1.9
   H+ + NADH + Trans-3-cis-9-palmitoleoyl-[acyl-carrier protein] → Cis-hexadec-9-enoyl-[acyl-carrier protein] (n-C16:1) + NAD+  (cytosol)

28. 3-oxoacyl-[acyl-carrier-protein] synthase (n-C18:1), EC 2.3.1.179
   H+ + Cis-hexadec-9-enoyl-[acyl-carrier protein] (n-C16:1) + Malonyl-[acyl-carrier protein] → 3-oxo-cis-vacc-11-enoyl-[acyl-carrier protein] + Acyl carrier protein + CO2  (cytosol)
   Genes: WP_013757855.1 or WP_013757858.1 or WP_013759270.1 or WP_052296146.1

29. 3-oxoacyl-[acyl-carrier-protein] reductase (n-C18:1), EC 1.1.1.100
   3-oxo-cis-vacc-11-enoyl-[acyl-carrier protein] + H+ + NADPH → (R)-3-hydroxy-cis-vacc-11-enoyl-[acyl-carrier protein] + NADP+  (cytosol)
   Genes: WP_013757857.1 or WP_013757993.1

30. 3-hydroxyacyl-[acyl-carrier-protein] dehydratase (n-C18:1), EC 4.2.1.61
   (R)-3-hydroxy-cis-vacc-11-enoyl-[acyl-carrier protein] → H2O + Trans-3-cis-11-vacceoyl-[acyl-carrier protein]  (cytosol)
   Genes: WP_013757859.1

31. Enoyl-[acyl-carrier-protein] reductase (NADPH) (n-C18:1), EC 1.3.1.10
   H+ + NADPH + Trans-3-cis-11-vacceoyl-[acyl-carrier protein] → NADP+ + Cis-octadec-11-enoyl-[acyl-carrier protein] (n-C18:1)  (cytosol)

32. Acyl-[acyl-carrier-protein] synthetase (n-C14:0), EC 6.2.1.20
   Acyl carrier protein + ATP + Tetradecanoate (n-C14:0) → AMP + Myristoyl-ACP (n-C14:0ACP) + Diphosphate  (cytosol)
   Genes: WP_013757493.1

33. 3-oxoacyl-[acyl-carrier-protein] synthase (n-C16:0), EC 2.3.1.86
   H+ + Malonyl-[acyl-carrier protein] + Myristoyl-ACP (n-C14:0ACP) → 3-Oxohexadecanoyl-[acyl-carrier protein] + Acyl carrier protein + CO2  (cytosol)
   Genes: WP_013757855.1 or WP_013757858.1 or WP_013759270.1 or WP_052296146.1

34. 3-oxoacyl-[acyl-carrier-protein] reductase (n-C16:0), EC 2.3.1.86
   3-Oxohexadecanoyl-[acyl-carrier protein] + H+ + NADPH ⇌ R-3-hydroxypalmitoyl-[acyl-carrier protein] + NADP+  (cytosol)
   Genes: WP_013757857.1 or WP_013757993.1

35. 3-hydroxyacyl-[acyl-carrier-protein] dehydratase (n-C16:0), EC 4.2.1.59
   R-3-hydroxypalmitoyl-[acyl-carrier protein] → H2O + Trans-Hexadec-2-enoyl-[acyl-carrier protein]  (cytosol)
   Genes: WP_013757859.1

36. Enoyl-[acyl-carrier-protein] reductase (NADH) (n-C16:0), EC 1.3.1.9
   H+ + NADH + Trans-Hexadec-2-enoyl-[acyl-carrier protein] → NAD+ + Palmitoyl-ACP (n-C16:0ACP)  (cytosol)

37. 3-oxoacyl-[acyl-carrier-protein] synthase (n-C18:0), EC 2.3.1.41
   H+ + Malonyl-[acyl-carrier protein] + Palmitoyl-ACP (n-C16:0ACP) → 3-Oxooctadecanoyl-[acyl-carrier protein] + Acyl carrier protein + CO2  (cytosol)
   Genes: WP_013757855.1 or WP_013757858.1 or WP_013759270.1 or WP_052296146.1

38. 3-oxoacyl-[acyl-carrier-protein] reductase (n-C18:0), EC 1.1.1.100
   3-Oxooctadecanoyl-[acyl-carrier protein] + H+ + NADPH ⇌ (R)-3-Hydroxyoctadecanoyl-[acyl-carrier protein] + NADP+  (cytosol)
   Genes: WP_013757857.1 or WP_013757993.1

39. 3-hydroxyacyl-[acyl-carrier-protein] dehydratase (n-C18:0), EC 4.2.1.61
   (R)-3-Hydroxyoctadecanoyl-[acyl-carrier protein] → H2O + Trans-octadec-2-enoyl-[acyl-carrier protein]  (cytosol)
   Genes: WP_013757859.1

40. Enoyl-[acyl-carrier-protein] reductase (NADH) (n-C18:0), EC 1.3.1.9
   H+ + NADH + Trans-octadec-2-enoyl-[acyl-carrier protein] → NAD+ + Octadecanoyl-ACP (n-C18:0ACP)  (cytosol)

41. Acyl-[acyl-carrier-protein] synthetase  (n-C14:1), EC 6.2.1.20
   Acyl carrier protein + ATP + Tetradecenoate (n-C14:1) → AMP + Diphosphate + Cis-tetradec-7-enoyl-[acyl-carrier protein] (n-C14:1)  (cytosol)
   Genes: WP_013757493.1

42. Fatty-acyl-ACP hydrolase, EC 3.1.2.14
   H2O + Cis-tetradec-7-enoyl-[acyl-carrier protein] (n-C14:1) → Acyl carrier protein + H+ + Tetradecenoate (n-C14:1)  (cytosol)

43. Acyl-[acyl-carrier-protein] synthetase  (n-C16:0), EC 6.2.1.20
   Acyl carrier protein + ATP + Hexadecanoate (n-C16:0) → AMP + Palmitoyl-ACP (n-C16:0ACP) + Diphosphate  (cytosol)
   Genes: WP_013757493.1

44. Acyl-[acyl-carrier-protein] synthetase  (n-C16:1)
   Acyl carrier protein + ATP + Hexadecenoate (n-C16:1) → AMP + Cis-hexadec-9-enoyl-[acyl-carrier protein] (n-C16:1) + Diphosphate  (cytosol)
   Genes: WP_013757493.1

45. Acyl-[acyl-carrier-protein] synthetase  (n-C18:1)
   Acyl carrier protein + ATP + Octadecenoate (n-C18:1) → AMP + Cis-octadec-11-enoyl-[acyl-carrier protein] (n-C18:1) + Diphosphate  (cytosol)
   Genes: WP_013757493.1

46. Acyl-[acyl-carrier-protein] synthetase  (n-C18:0), EC 6.2.1.20
   Acyl carrier protein + ATP + Octadecanoate (n-C18:0) → AMP + Octadecanoyl-ACP (n-C18:0ACP) + Diphosphate  (cytosol)
   Genes: WP_013757493.1

47. Acyl-[acyl-carrier-protein] synthetase  (n-C12:0), EC 6.2.1.
   Acyl carrier protein + ATP + Dodecanoate (n-C12:0) → AMP + Dodecanoyl-ACP (n-C12:0ACP) + Diphosphate  (cytosol)
   Genes: WP_013757493.1

48. 3-oxoacyl-[acyl-carrier-protein] synthase (n-C14:0), EC 2.3.1.86
   Dodecanoyl-ACP (n-C12:0ACP) + H+ + Malonyl-[acyl-carrier protein] → 3-Oxotetradecanoyl-[acyl-carrier protein] + Acyl carrier protein + CO2  (cytosol)
   Genes: WP_013757855.1 or WP_013757858.1 or WP_013759270.1 or WP_052296146.1

49. 3-oxoacyl-[acyl-carrier-protein] reductase (n-C14:0), EC 2.3.1.86
   3-Oxotetradecanoyl-[acyl-carrier protein] + H+ + NADPH ⇌ (R)-3-Hydroxytetradecanoyl-[acyl-carrier protein] + NADP+  (cytosol)
   Genes: WP_013757857.1 or WP_013757993.1

50. 3-hydroxyacyl-[acyl-carrier-protein] dehydratase (n-C14:0), EC 4.2.1.59
   (R)-3-Hydroxytetradecanoyl-[acyl-carrier protein] → H2O + Trans-Tetradec-2-enoyl-[acyl-carrier protein]  (cytosol)
   Genes: WP_013757859.1

51. Enoyl-[acyl-carrier-protein] reductase (NADPH) (n-C14:0), EC 2.3.1.86
   H+ + NADPH + Trans-Tetradec-2-enoyl-[acyl-carrier protein] → Myristoyl-ACP (n-C14:0ACP) + NADP+  (cytosol)

52. Acyl-[acyl-carrier-protein] synthetase  (n-C10:0), EC 6.2.1.20
   Acyl carrier protein + ATP + Decanoate (n-C10:0) → AMP + Decanoyl-ACP (n-C10:0ACP) + Diphosphate  (cytosol)
   Genes: WP_013757493.1

53. 3-oxoacyl-[acyl-carrier-protein] synthase (n-C12:0), EC 2.3.1.86
   Decanoyl-ACP (n-C10:0ACP) + H+ + Malonyl-[acyl-carrier protein] → 3-Oxododecanoyl-[acyl-carrier protein] + Acyl carrier protein + CO2  (cytosol)
   Genes: WP_013757855.1 or WP_013757858.1 or WP_013759270.1 or WP_052296146.1

54. 3-oxoacyl-[acyl-carrier-protein] reductase (n-C12:0), EC 2.3.1.86
   3-Oxododecanoyl-[acyl-carrier protein] + H+ + NADPH ⇌ (R)-3-Hydroxydodecanoyl-[acyl-carrier protein] + NADP+  (cytosol)
   Genes: WP_013757857.1 or WP_013757993.1

55. 3-hydroxyacyl-[acyl-carrier-protein] dehydratase (n-C12:0), EC 4.2.1.59
   (R)-3-Hydroxydodecanoyl-[acyl-carrier protein] → H2O + Trans-Dodec-2-enoyl-[acyl-carrier protein]  (cytosol)
   Genes: WP_013757859.1

56. Enoyl-[acyl-carrier-protein] reductase (NADH) (n-C12:0), EC 2.3.1.-
   H+ + NADH + Trans-Dodec-2-enoyl-[acyl-carrier protein] → Dodecanoyl-ACP (n-C12:0ACP) + NAD+  (cytosol)

57. Acyl-[acyl-carrier-protein] synthetase  (n-C8:0), EC 6.2.1.
   Acyl carrier protein + ATP + Octanoate (n-C8:0) → AMP + Octanoyl-ACP (n-C8:0ACP) + Diphosphate  (cytosol)
   Genes: WP_013757493.1

58. D-alanine-D-alanine ligase (reversible), EC 6.3.2.4
   2 D-Alanine + ATP ⇌ ADP + D-Alanyl-D-alanine + H+ + Phosphate  (cytosol)
   Genes: WP_013759004.1

59. UDP-N-acetylmuramoyl-L-alanyl-D-glutamyl-meso-2,6-diaminopimeloyl-D-alanyl-D-alanine synthetase, EC 6.3.2.10
   D-Alanyl-D-alanine + ATP + UDP-N-acetylmuramoyl-L-alanyl-D-gamma-glutamyl-meso-2,6-diaminopimelate → ADP + H+ + Phosphate + UDP-N-acetylmuramoyl-L-alanyl-D-glutamyl-meso-2,6-diaminopimeloyl-D-alanyl-D-alanine  (cytosol)
   Genes: WP_013758104.1

60. Phospho-N-acetylmuramoyl-pentapeptide-transferase (meso-2,6-diaminopimelate), EC 2.7.8.13
   Undecaprenyl phosphate + UDP-N-acetylmuramoyl-L-alanyl-D-glutamyl-meso-2,6-diaminopimeloyl-D-alanyl-D-alanine → Undecaprenyl-diphospho-N-acetylmuramoyl-L-alanyl-D-glutamyl-meso-2,6-diaminopimeloyl-D-alanyl-D-alanine + UMP  (cytosol)
   Genes: WP_083816431.1

61. UDP-N-acetylglucosamine-N-acetylmuramyl-(pentapeptide)pyrophosphoryl-undecaprenol N-acetylglucosamine transferase, EC 2.4.1.227
   UDP-N-acetyl-D-glucosamine + Undecaprenyl-diphospho-N-acetylmuramoyl-L-alanyl-D-glutamyl-meso-2,6-diaminopimeloyl-D-alanyl-D-alanine → H+ + Undecaprenyl-diphospho-N-acetylmuramoyl-(N-acetylglucosamine)-L-ala-D-glu-meso-2,6-diaminopimeloyl-D-ala-D-ala + UDP  (cytosol)
   Genes: WP_013758286.1

62. Fatty-acid-CoA ligase (decanoate transport via vectoral Co-A coupling)
   ATP [cytosol] + CoA [cytosol] + Decanoate (n-C10:0) [periplasm] + H+ [periplasm] → AMP [cytosol] + Decanoyl-CoA (n-C10:0CoA) [cytosol] + H+ [cytosol] + Diphosphate [cytosol]
   Genes: WP_013757493.1

63. Fatty-acid-CoA thioesterase (decanoate), EC 3.1.2.2
   Decanoyl-CoA (n-C10:0CoA) + H2O → CoA + Decanoate (n-C10:0) + H+  (cytosol)

64. Fatty-acid-CoA ligase (dodecanoate transport via vectoral Co-A coupling)
   ATP [cytosol] + CoA [cytosol] + Dodecanoate (n-C12:0) [periplasm] + H+ [periplasm] → AMP [cytosol] + Dodecanoyl-CoA (n-C12:0CoA) [cytosol] + H+ [cytosol] + Diphosphate [cytosol]
   Genes: WP_013757493.1

65. Fatty-acid-CoA thioesterase (dodecanoate), EC 3.1.2.2
   Dodecanoyl-CoA (n-C12:0CoA) + H2O → CoA + Dodecanoate (n-C12:0) + H+  (cytosol)

66. Fatty-acid-CoA ligase (tetradecanoate transport via vectoral Co-A coupling)
   ATP [cytosol] + CoA [cytosol] + H+ [periplasm] + Tetradecanoate (n-C14:0) [periplasm] → AMP [cytosol] + H+ [cytosol] + Diphosphate [cytosol] + Tetradecanoyl-CoA (n-C14:0CoA) [cytosol]
   Genes: WP_013757493.1

67. Fatty-acid-CoA thioesterase (tetradecanoate), EC 3.1.2.2
   H2O + Tetradecanoyl-CoA (n-C14:0CoA) → CoA + H+ + Tetradecanoate (n-C14:0)  (cytosol)

68. Fatty-acid-CoA ligase (tetradecenoate transport via vectoral Co-A coupling)
   ATP [cytosol] + CoA [cytosol] + H+ [periplasm] + Tetradecenoate (n-C14:1) [periplasm] → AMP [cytosol] + H+ [cytosol] + Diphosphate [cytosol] + Tetradecenoyl-CoA (n-C14:1CoA) [cytosol]
   Genes: WP_013757493.1

69. Fatty-acid-CoA thioesterase (tetradecenoate)
   H2O + Tetradecenoyl-CoA (n-C14:1CoA) → CoA + H+ + Tetradecenoate (n-C14:1)  (cytosol)

70. Fatty-acid-CoA ligase (hexadecanoate transport via vectoral Co-A coupling)
   ATP [cytosol] + CoA [cytosol] + H+ [periplasm] + Hexadecanoate (n-C16:0) [periplasm] → AMP [cytosol] + H+ [cytosol] + Palmitoyl-CoA (n-C16:0CoA) [cytosol] + Diphosphate [cytosol]
   Genes: WP_013757493.1

71. Fatty-acid-CoA thioesterase (hexadecanoate), EC 3.1.2.22
   H2O + Palmitoyl-CoA (n-C16:0CoA) → CoA + H+ + Hexadecanoate (n-C16:0)  (cytosol)

72. Fatty-acid-CoA ligase (hexadecenoate transport via vectoral Co-A coupling)
   ATP [cytosol] + CoA [cytosol] + H+ [periplasm] + Hexadecenoate (n-C16:1) [periplasm] → AMP [cytosol] + H+ [cytosol] + Hexadecenoyl-CoA (n-C16:1CoA) [cytosol] + Diphosphate [cytosol]
   Genes: WP_013757493.1

73. Fatty-acid-CoA thioesterase (hexadecenoate)
   H2O + Hexadecenoyl-CoA (n-C16:1CoA) → CoA + H+ + Hexadecenoate (n-C16:1)  (cytosol)

74. Fatty-acid-CoA ligase (octadecanoate transport via vectoral Co-A coupling)
   ATP [cytosol] + CoA [cytosol] + H+ [periplasm] + Octadecanoate (n-C18:0) [periplasm] → AMP [cytosol] + H+ [cytosol] + Diphosphate [cytosol] + Stearoyl-CoA (n-C18:0CoA) [cytosol]
   Genes: WP_013757493.1

75. Fatty-acid-CoA thioesterase (octadecanoate), EC 3.1.2.2
   H2O + Stearoyl-CoA (n-C18:0CoA) → CoA + H+ + Octadecanoate (n-C18:0)  (cytosol)

76. Fatty-acid-CoA ligase (octadecenoate transport via vectoral Co-A coupling)
   ATP [cytosol] + CoA [cytosol] + H+ [periplasm] + Octadecenoate (n-C18:1) [periplasm] → AMP [cytosol] + H+ [cytosol] + Octadecenoyl-CoA (n-C18:1CoA) [cytosol] + Diphosphate [cytosol]
   Genes: WP_013757493.1

77. Fatty-acid-CoA thioesterase (octadecenoate)
   H2O + Octadecenoyl-CoA (n-C18:1CoA) → CoA + H+ + Octadecenoate (n-C18:1)  (cytosol)

78. Fatty-acid-CoA ligase (hexanoate transport via vectoral Co-A coupling)
   ATP [cytosol] + CoA [cytosol] + H+ [periplasm] + Hexanoate (n-C6:0) [periplasm] → AMP [cytosol] + H+ [cytosol] + Hexanoyl-CoA (n-C6:0CoA) [cytosol] + Diphosphate [cytosol]
   Genes: WP_013757493.1

79. Fatty-acid-CoA thioesterase (hexanoate)
   H2O + Hexanoyl-CoA (n-C6:0CoA) → CoA + H+ + Hexanoate (n-C6:0)  (cytosol)

80. Fatty-acid-CoA ligase (octanoate transport via vectoral Co-A coupling)
   ATP [cytosol] + CoA [cytosol] + H+ [periplasm] + Octanoate (n-C8:0) [periplasm] → AMP [cytosol] + H+ [cytosol] + Octanoyl-CoA (n-C8:0CoA) [cytosol] + Diphosphate [cytosol]
   Genes: WP_013757493.1

81. Fatty-acid-CoA thioesterase (octanoate)
   H2O + Octanoyl-CoA (n-C8:0CoA) → CoA + H+ + Octanoate (n-C8:0)  (cytosol)

82. Glucosamine-1-phosphate N-acetyltransferase, EC 2.3.1.157
   Acetyl-CoA + D-Glucosamine 1-phosphate → N-Acetyl-D-glucosamine 1-phosphate + CoA + H+  (cytosol)

83. UDP-N-acetylglucosamine diphosphorylase, EC 2.7.7.23
   N-Acetyl-D-glucosamine 1-phosphate + H+ + UTP → Diphosphate + UDP-N-acetyl-D-glucosamine  (cytosol)

84. UDP-N-acetylglucosamine 1-carboxyvinyltransferase, EC 2.5.1.7
   Phosphoenolpyruvate + UDP-N-acetyl-D-glucosamine → Phosphate + UDP-N-acetyl-3-O-(1-carboxyvinyl)-D-glucosamine  (cytosol)
   Genes: WP_013759354.1

85. UDP-N-acetylenolpyruvoylglucosamine reductase, EC 1.3.1.98
   H+ + NADPH + UDP-N-acetyl-3-O-(1-carboxyvinyl)-D-glucosamine → NADP+ + UDP-N-acetylmuramate  (cytosol)
   Genes: WP_013758590.1

86. UDP-N-acetylmuramoyl-L-alanine synthetase, EC 6.3.2.8
   L-Alanine + ATP + UDP-N-acetylmuramate → ADP + H+ + Phosphate + UDP-N-acetylmuramoyl-L-alanine  (cytosol)
   Genes: WP_013758314.1

87. UDP-N-acetylmuramoyl-L-alanyl-D-glutamate synthetase, EC 6.3.2.9
   ATP + D-Glutamate + UDP-N-acetylmuramoyl-L-alanine → ADP + H+ + Phosphate + UDP-N-acetylmuramoyl-L-alanyl-D-glutamate  (cytosol)
   Genes: WP_013759005.1

88. UDP-N-acetylmuramoyl-L-alanyl-D-glutamyl-meso-2,6-diaminopimelate synthetase, EC 6.3.2.13
   Meso-2,6-Diaminoheptanedioate + ATP + UDP-N-acetylmuramoyl-L-alanyl-D-glutamate → ADP + H+ + Phosphate + UDP-N-acetylmuramoyl-L-alanyl-D-gamma-glutamyl-meso-2,6-diaminopimelate  (cytosol)
   Genes: WP_013759003.1

89. Alpha-D-glucose cytidylyltransferase, EC 2.7.7.33
   CTP + D-Glucose 1-phosphate + H+ ⇌ Diphosphate + CDP-glucose  (cytosol)
   Genes: WP_013757963.1

90. CDP glucose 4 6 dehydratase, EC 4.2.1.45
   CDP-glucose → H2O + CDP-4-dehydro-6-deoxy-D-glucose  (cytosol)

91. CDP 4 dehydro 6 deoxyglucose reductase
   H+ + NADH + CDP-4-dehydro-6-deoxy-D-glucose → H2O + NAD+ + CDP-4-dehydro-3-6-dideoxy-D-glucose  (cytosol)

92. CDP abequose synthase
   H+ + NADH + CDP-4-dehydro-3-6-dideoxy-D-glucose → NAD+ + CDP-abequose  (cytosol)

93. Abequosyl transferase
   CDP-abequose + Undecaprenyl diphosphate galactose-rhamnose-mannose → CDP + H+ + Undecaprenyl diphosphate galactose-rhamnose-mannose-abequose  (cytosol)

94. O-antigen Acetyl-Transferase
   Acetyl-CoA + Undecaprenyl diphosphate galactose-rhamnose-mannose-abequose → CoA + Undecaprenyl diphosphate galactose-rhamnose-mannose-abequose-acetyl  (cytosol)

95. Glucose-1-phosphate thymidylyltransferase, EC 2.7.7.24
   DTTP + D-Glucose 1-phosphate + H+ → DTDPglucose + Diphosphate  (cytosol)
   Genes: WP_013757540.1 or WP_013757963.1

96. DTDPglucose 4,6-dehydratase, EC 4.2.1.46
   DTDPglucose → DTDP-4-dehydro-6-deoxy-D-glucose + H2O  (cytosol)
   Genes: WP_013757537.1 or WP_013757964.1 or WP_013757969.1 or WP_013758883.1

97. DTDP-4-dehydrorhamnose 3,5-epimerase, EC 5.1.3.13
   DTDP-4-dehydro-6-deoxy-D-glucose → DTDP-4-dehydro-6-deoxy-L-mannose  (cytosol)
   Genes: WP_013757539.1

98. DTDP-4-dehydrorhamnose reductase, EC 1.1.1.133
   DTDP-4-dehydro-6-deoxy-L-mannose + H+ + NADPH → DTDP-L-rhamnose + NADP+  (cytosol)
   Genes: WP_013757538.1

99. Rhamnosyl transferase
   DTDP-L-rhamnose + Undecaprenyl diphosphate galactose → DTDP + H+ + Undecaprenyl diphosphate galactose-rhamnose  (cytosol)

100. Mannosyl transferase
   GDP-D-mannose + Undecaprenyl diphosphate galactose-rhamnose → GDP + H+ + Undecaprenyl diphosphate galactose-rhamnose-mannose  (cytosol)

101. Glutamine-fructose-6-phosphate transaminase, EC 2.6.1.16
   D-Fructose 6-phosphate + L-Glutamine → D-Glucosamine 6-phosphate + L-Glutamate  (cytosol)
   Genes: WP_013757840.1

102. Phosphoglucosamine mutase, EC 5.4.2.10
   D-Glucosamine 1-phosphate ⇌ D-Glucosamine 6-phosphate  (cytosol)
   Genes: WP_013759064.1

103. Glutamate racemase, EC 5.1.1.3
   D-Glutamate ⇌ L-Glutamate  (cytosol)
   Genes: WP_013758073.1

104. Mannose-1-phosphate guanylyltransferase (GDP), EC 2.7.7.22
   GDP + H+ + D-Mannose 1-phosphate → GDP-D-mannose + Phosphate  (cytosol)
   Genes: WP_013758642.1 or WP_083816439.1

105. Murein D,D-carboxypeptidase (murein5px4p) (periplasm), EC 3.4.16.4
   H2O + Two disacharide linked murein units, pentapeptide crosslinked tetrapeptide (A2pm->D-ala) (middle of chain) → D-Alanine + Two disacharide linked murein units, tetrapeptide corsslinked tetrapeptide (A2pm->D-ala) (middle of chain)  (extracellular space)
   Genes: WP_013757912.1

106. Murein D,D-carboxypeptidase (murein5px4px4p) (periplasm), EC 3.4.16.4
   H2O + Three disacharide linked murein units (pentapeptide crosslinked tetrapeptide (A2pm->D-ala) tetrapeptide corsslinked tetrapeptide (A2pm->D-ala)) (middle of chain) → D-Alanine + Three disacharide linked murein units (tetrapeptide crosslinked tetrapeptide (A2pm->D-ala) & tetrapeptide corsslinked tetrapeptide (A2pm->D-ala)) (middle of chain)  (extracellular space)
   Genes: WP_013757912.1

107. Murein D,D-carboxypeptidase (murein5p5p) (periplasm), EC 3.4.16.4
   H2O + Two linked disacharide pentapeptide murein units (uncrosslinked, middle of chain) → D-Alanine + Two linked disacharide pentapeptide and tetrapeptide murein units (uncrosslinked, middle of chain)  (extracellular space)
   Genes: WP_013757912.1

108. Murein D,D-carboxypeptidase (murein5p4p) (periplasm), EC 3.4.16.4
   H2O + Two linked disacharide pentapeptide and tetrapeptide murein units (uncrosslinked, middle of chain) → D-Alanine + Two linked disacharide tetrapeptide murein units (uncrosslinked, middle of chain)  (extracellular space)
   Genes: WP_013757912.1

109. Murein D,D-carboxypeptidase (murein5p3p) (periplasm), EC 3.4.16.4
   H2O + Two linked disacharide pentapeptide and tripeptide murein units (uncrosslinked, middle of chain) → D-Alanine + Two linked disacharide tetrapeptide and tripeptide murein units (uncrosslinked, middle of chain)  (extracellular space)
   Genes: WP_013757912.1

110. Undecaprenyl-diphosphatase
   H2O + Undecaprenyl diphosphate → H+ + Phosphate + Undecaprenyl phosphate  (cytosol)
   Genes: WP_013759618.1

111. Undecaprenol-phosphate galactosephosphotransferase
   2 H+ + Undecaprenyl phosphate + UDPgalactose → UMP + Undecaprenyl diphosphate galactose  (cytosol)

112. Undecaprenyl-diphosphatase (periplasm)
   H2O + Undecaprenyl diphosphate → H+ + Phosphate + Undecaprenyl phosphate  (extracellular space)
   Genes: WP_013759618.1

113. UDPglucose 6-dehydrogenase, EC 1.1.1.22
   H2O + 2 NAD+ + UDPglucose → 3 H+ + 2 NADH + UDP-D-glucuronate  (cytosol)
   Genes: WP_013757458.1

Genes: WP_013757859.1, WP_013757857.1, WP_013757993.1, WP_013757855.1, WP_013757858.1, WP_013759270.1, WP_052296146.1, WP_013757493.1, WP_013759004.1, WP_013757963.1, WP_013757540.1, WP_013757840.1, WP_013758073.1, WP_013758642.1, WP_083816439.1, WP_013757912.1, WP_083816431.1, WP_013759064.1, WP_013757539.1, WP_013757538.1, WP_013757537.1, WP_013757964.1, WP_013757969.1, WP_013758883.1, WP_013759003.1, WP_013759354.1, WP_013758286.1, WP_013759005.1, WP_013758314.1, WP_013758590.1, WP_013759618.1, WP_013757458.1, WP_013758104.1

Subsystem: Cell Envelope Biosynthesis